MapMan bin: Phytohormone action > abscisic acid > biosynthesis > neoxanthin biosynthesis cofactor (NXD1)
Species: Acer truncatum
Database: MapMan bin assignment (PLAZA 5.0)
Identifier: 11.1.1.3
Parent bin: Phytohormone action > abscisic acid > biosynthesis

Genes assigned to this bin (1):
- Atru.chr11.2424
